Organism: Orrella marina. Proteins placed by automatic annotation (unreviewed entries).

Sub-pathway: heme O from protoheme
Step 1 of 1: heme o synthase (EC 2.5.1.141). Genes: ctaB (DBV39_15590, A0A2R4XMH6)
  heme b + (2E,6E)-farnesyl diphosphate + H2O = Fe(II)-heme o + diphosphate [RHEA:28070]

Pathway: heme O biosynthesis (porphyrin-containing compound metabolism) in Orrella marina.
